# Neuroactive ligand signaling - Malassezia sympodialis
KEGG pathway msym04082
Organism: Malassezia sympodialis (Eukaryotes > Fungi > Basidiomycetes > Malasseziomycetes)
Genes are placed on KEGG's reference pathway by orthology. The organism may not use every step.
Class: Environmental Information Processing > Signaling molecules and interaction

Interactions and regulation (reference wiring, genes placed by orthology)
  Key: -> activation, -| inhibition, => induced expression, =| repressed expression, --- binding, -+- dissociation, ..> indirect effect, -/- lost interaction, ... state change.
  4-Aminobutanoate is linked to MSY001_1381 [SLC32A] (relation type not given)
  Glycine is linked to MSY001_1381 [SLC32A] (relation type not given)

Genes
  MSY001_3289: uncharacterized protein [K04630]
  MSY001_1381: uncharacterized protein [K15015]
